Streptomycin biosynthesis - Algoriphagus halophytocola
KEGG pathway ahao00521
Organism: Algoriphagus halophytocola (Prokaryotes > Bacteria > Bacteroidota > Algoriphagus)
Derived from the reference map by orthology, which does not show that the pathway is active here.
Only part of this genome's gene assignments is listed here.
Class: Metabolism > Biosynthesis of other secondary metabolites

Streptomycin is an aminocyclitol-aminoglycoside antibiotic produced by Streptomyces griseus. Streptomycin consists of aminocyclitol (streptidine), 6-deoxyhexose (streptose), and N-methyl-L-glucosamine moieties, which are formed by independent biosynthetic pathways. All of the moieties are derived from D-glucose. The streptidine moiety is synthesized via myo-inositol, which is then oxidized at C-1 and transaminated to give scyllo-inosamine. After phosphorylation, the compound is transamidinated by arginine. The same procedure is repeated at the C-3 position. The streptose moiety is made from D-glucose via a dTDP-glucose pathway. The exact biosynthetic route for the N-methyl-L-glucosamine moiety is unknown, though the biosynthetic gene cluster have been proposed.

dTDP-L-Rha biosynthesis, Glc-1P => dTDP-L-Rha (module M00793, complete in this genome):
1) D-Glucose 1-phosphate => dTDP-glucose. dTTP + D-Glucose 1-phosphate <=> Diphosphate + dTDP-glucose (R02328, EC 2.7.7.24). Catalysed by glucose-1-phosphate thymidylyltransferase: rfbA (OM944_03790), rfbA (OM944_05110).
2) dTDP-glucose => dTDP-4-oxo-6-deoxy-D-glucose. dTDP-glucose <=> dTDP-4-oxo-6-deoxy-D-glucose + H2O (R06513, EC 4.2.1.46). Catalysed by dTDP-glucose 4,6-dehydratase: rfbB (OM944_01370), rfbB (OM944_05095).
3) dTDP-4-oxo-6-deoxy-D-glucose <=> dTDP-4-dehydro-beta-L-rhamnose (R06514, EC 5.1.3.13). Catalysed by dTDP-4-dehydrorhamnose 3,5-epimerase: rfbC (OM944_05105), rfbC (OM944_13460).
4) dTDP-4-dehydro-beta-L-rhamnose => dTDP-L-rhamnose. Reaction R02777.

Further reactions:
myo-Inositol => 2,4,6/3,5-Pentahydroxycyclohexanone. myo-Inositol + NAD+ <=> 2,4,6/3,5-Pentahydroxycyclohexanone + NADH + H+ (R01183, EC 1.1.1.18). Catalysed by myo-inositol 2-dehydrogenase / D-chiro-inositol 1-dehydrogenase: OM944_11610.
D-Glucose => D-Glucose 6-phosphate. ATP + D-Glucose <=> ADP + D-Glucose 6-phosphate (R00299, EC 2.7.1.2). Catalysed by glucokinase: OM944_18770.

Modules complete in this genome:
dTDP-L-Rha biosynthesis, Glc-1P => dTDP-L-Rha (M00793)
